L-tyrosine biosynthesis in Bipolaris zeicola 26-R-13

Class: Amino-acid biosynthesis. Proteins placed by automatic annotation (unreviewed entries).

Sub-pathway: (4-hydroxyphenyl)pyruvate from prephenate (NADP(+) route)
Step 1 of 1: prephenate dehydrogenase (NADP(+)) (EC 1.3.1.13). Genes: COCCADRAFT_8140 (W6XWV3)
  prephenate + NADP(+) = 3-(4-hydroxyphenyl)pyruvate + CO2 + NADPH [RHEA:21640]
